L-lysine degradation via saccharopine pathway in Pseudomonas thivervalensis

Class: Amino-acid degradation. Proteins placed by automatic annotation (unreviewed entries).

Sub-pathway: glutaryl-CoA from L-lysine
Step 6 of 6: dihydrolipoyllysine-residue succinyltransferase (EC 2.3.1.61). Genes: CEQ51_20560 (A0A176NSP2)
  N(6)-[(R)-dihydrolipoyl]-L-lysyl-[protein] + succinyl-CoA = N(6)-[(R)-S(8)-succinyldihydrolipoyl]-L-lysyl-[protein] + CoA [RHEA:15213]
